Protein lipoylation via endogenous pathway in Flavobacterium dankookense

Class: Protein modification. Proteins placed by automatic annotation (unreviewed entries).

Sub-pathway: protein N(6)-(lipoyl)lysine from octanoyl-[acyl-carrier-protein]
Step 1 of 2: lipoyl(octanoyl) transferase (EC 2.3.1.181). Genes: lipB (BC748_2417, A0A4R6Q9H4)
  octanoyl-[ACP] + L-lysyl-[protein] = N(6)-octanoyl-L-lysyl-[protein] + holo-[ACP] + H(+) [RHEA:17665]
Step 2 of 2: lipoyl synthase (EC 2.8.1.8). Genes: lipA (BC748_2479, A0A4R6Q7G4)
  [[Fe-S] cluster scaffold protein carrying a second [4Fe-4S](2+) cluster] + N(6)-octanoyl-L-lysyl-[protein] + 2 oxidized [2Fe-2S]-[ferredoxin] + 2 S-adenosyl-L-methionine + 4 H(+) = [[Fe-S] cluster scaffold protein] + N(6)-[(R)-dihydrolipoyl]-L-lysyl-[protein] + 4 Fe(3+) + 2 hydrogen sulfide + 2 5'-deoxyadenosine + 2 L-methionine + 2 reduced [2Fe-2S]-[ferredoxin] [RHEA:16585]
